EMBL GEMs Rhodococcus defluvii Ca11: Propanoate metabolism
Organism: Rhodococcus defluvii Ca11
3 reactions and 10 genes.
The model file names no subsystems; reactions are grouped by the subsystem or pathway that their identifiers have in BiGG, VMH, KEGG or MetaCyc, so a group may be only a fragment of its pathway.

- ATP + CoA + Propionate (n-C3:0) -> AMP + Propanoyl-CoA + Diphosphate in the cytosol. Acetyl-CoA synthase (propionate) (EC 6.2.1.17), encoded by WP_031937747.1 or WP_031938840.1 or WP_031940589.1.
- ATP + Bicarbonate + Propanoyl-CoA -> ADP + H+ + (S)-Methylmalonyl-CoA + Phosphate in the cytosol. Propionyl-CoA carboxylase (EC 6.4.1.3), encoded by (WP_031937689.1 and WP_031937690.1) or (WP_031937689.1 and WP_031938573.1) or (WP_031937690.1 and WP_081880630.1) or (WP_031937743.1 and WP_031938249.1).
- CoA + NAD+ + (S)-Methylmalonate semialdehyde -> CO2 + NADH + Propanoyl-CoA in the cytosol. (S)-Methylmalonate semialdehyde:NAD+ oxidoreductase (CoA-propanoylating) (EC 1.2.1.27), encoded by WP_031940355.1.